Lanosterol biosynthesis in Leptocoma aspasia

Class: Terpene metabolism. Proteins placed by automatic annotation (unreviewed entries).

Sub-pathway: lanosterol from farnesyl diphosphate
Step 1 of 3: squalene synthase (EC 2.5.1.21). Genes: Fdft1 (LEPASP_R13273, A0A7L0VGN6)
  2 (2E,6E)-farnesyl diphosphate + NADPH + H(+) = squalene + 2 diphosphate + NADP(+) [RHEA:32295]
  2 (2E,6E)-farnesyl diphosphate + NADH + H(+) = squalene + 2 diphosphate + NAD(+) [RHEA:32299]
  presqualene diphosphate + NADH + H(+) = squalene + diphosphate + NAD(+) [RHEA:22228]
  presqualene diphosphate + NADPH + H(+) = squalene + diphosphate + NADP(+) [RHEA:22232]
  2 (2E,6E)-farnesyl diphosphate = presqualene diphosphate + diphosphate [RHEA:22672]
Step 2 of 3: squalene monooxygenase (EC 1.14.14.17). Genes: Sqle (LEPASP_R06385, A0A7L0V6J2)
  squalene + reduced [NADPH--hemoprotein reductase] + O2 = (S)-2,3-epoxysqualene + oxidized [NADPH--hemoprotein reductase] + H2O + H(+) [RHEA:25282]
